EMBL GEMs Asaia bogorensis NBRC 16594: Cell Envelope Biosynthesis
Organism: Asaia bogorensis NBRC 16594
112 reactions and 41 genes.
The model file names no subsystems; reactions are grouped by the subsystem or pathway that their identifiers have in BiGG, VMH, KEGG or MetaCyc, so a group may be only a fragment of its pathway.

reaction | equation | compartment | EC | gene rule | PMID
3-oxoacyl-[acyl-carrier-protein] reductase (n-C4:0) | Acetoacetyl-ACP + H+ + Nicotinamide adenine dinucleotide phosphate - reduced <=> (3R)-3-Hydroxyacyl-[acyl-carrier protein] + Nicotinamide adenine dinucleotide phosphate | cytosol | 1.1.1.100 | Asbog_RS02910 or Asbog_RS06370 or Asbog_RS11795 or fabG | -
3-hydroxyacyl-[acyl-carrier-protein] dehydratase (n-C4:0) | (3R)-3-Hydroxyacyl-[acyl-carrier protein] => But-2-enoyl-[acyl-carrier protein] + H2O | cytosol | 4.2.1.58 | WP_081866679.1 | -
Enoyl-[acyl-carrier-protein] reductase (NADH) (n-C4:0) | But-2-enoyl-[acyl-carrier protein] + H+ + Nicotinamide adenine dinucleotide - reduced => Butyryl-ACP (n-C4:0ACP) + Nicotinamide adenine dinucleotide | cytosol | 2.3.1.- | fabI | -
3-oxoacyl-[acyl-carrier-protein] synthase (n-C6:0) | Butyryl-ACP (n-C4:0ACP) + H+ + Malonyl-[acyl-carrier protein] => 3-Oxohexanoyl-[acyl-carrier protein] + Acyl carrier protein + CO2 | cytosol | 2.3.1.86 | fabF or Asbog_RS05275 | -
3-oxoacyl-[acyl-carrier-protein] reductase (n-C6:0) | 3-Oxohexanoyl-[acyl-carrier protein] + H+ + Nicotinamide adenine dinucleotide phosphate - reduced <=> (R)-3-Hydroxyhexanoyl-[acyl-carrier protein] + Nicotinamide adenine dinucleotide phosphate | cytosol | 2.3.1.86 | Asbog_RS02910 or Asbog_RS06370 or Asbog_RS11795 or fabG | -
3-hydroxyacyl-[acyl-carrier-protein] dehydratase (n-C6:0) | (R)-3-Hydroxyhexanoyl-[acyl-carrier protein] => H2O + Trans-Hex-2-enoyl-[acyl-carrier protein] | cytosol | 4.2.1.59 | WP_081866679.1 | -
Enoyl-[acyl-carrier-protein] reductase (NADH) (n-C6:0) | H+ + Nicotinamide adenine dinucleotide - reduced + Trans-Hex-2-enoyl-[acyl-carrier protein] => Hexanoyl-ACP (n-C6:0ACP) + Nicotinamide adenine dinucleotide | cytosol | 2.3.1.- | fabI | -
3-oxoacyl-[acyl-carrier-protein] synthase (n-C8:0) | H+ + Hexanoyl-ACP (n-C6:0ACP) + Malonyl-[acyl-carrier protein] => 3-Oxooctanoyl-[acyl-carrier protein] + Acyl carrier protein + CO2 | cytosol | 2.3.1.86 | fabF or Asbog_RS05275 | -
3-oxoacyl-[acyl-carrier-protein] reductase (n-C8:0) | 3-Oxooctanoyl-[acyl-carrier protein] + H+ + Nicotinamide adenine dinucleotide phosphate - reduced <=> (R)-3-Hydroxyoctanoyl-[acyl-carrier protein] + Nicotinamide adenine dinucleotide phosphate | cytosol | 2.3.1.86 | Asbog_RS02910 or Asbog_RS06370 or Asbog_RS11795 or fabG | -
3-hydroxyacyl-[acyl-carrier-protein] dehydratase (n-C8:0) | (R)-3-Hydroxyoctanoyl-[acyl-carrier protein] => H2O + Trans-Oct-2-enoyl-[acyl-carrier protein] | cytosol | 4.2.1.59 | WP_081866679.1 | -
Enoyl-[acyl-carrier-protein] reductase (NADH) (n-C8:0) | H+ + Nicotinamide adenine dinucleotide - reduced + Trans-Oct-2-enoyl-[acyl-carrier protein] => Nicotinamide adenine dinucleotide + Octanoyl-ACP (n-C8:0ACP) | cytosol | 2.3.1.- | fabI | -
3-oxoacyl-[acyl-carrier-protein] synthase (n-C10:0) | H+ + Malonyl-[acyl-carrier protein] + Octanoyl-ACP (n-C8:0ACP) => 3-Oxodecanoyl-[acyl-carrier protein] + Acyl carrier protein + CO2 | cytosol | 2.3.1.86 | fabF or Asbog_RS05275 | -
3-oxoacyl-[acyl-carrier-protein] reductase (n-C10:0) | 3-Oxodecanoyl-[acyl-carrier protein] + H+ + Nicotinamide adenine dinucleotide phosphate - reduced <=> (R)-3-Hydroxydecanoyl-[acyl-carrier protein] + Nicotinamide adenine dinucleotide phosphate | cytosol | 2.3.1.86 | Asbog_RS02910 or Asbog_RS06370 or Asbog_RS11795 or fabG | -
3-hydroxyacyl-[acyl-carrier-protein] dehydratase (n-C10:0) | (R)-3-Hydroxydecanoyl-[acyl-carrier protein] => H2O + Trans-Dec-2-enoyl-[acyl-carrier protein] | cytosol | 4.2.1.59 | WP_081866679.1 | -
Enoyl-[acyl-carrier-protein] reductase (NADH) (n-C10:0) | H+ + Nicotinamide adenine dinucleotide - reduced + Trans-Dec-2-enoyl-[acyl-carrier protein] => Decanoyl-ACP (n-C10:0ACP) + Nicotinamide adenine dinucleotide | cytosol | 2.3.1.- | fabI | -
3-oxoacyl-[acyl-carrier-protein] synthase (n-C12:0) | Decanoyl-ACP (n-C10:0ACP) + H+ + Malonyl-[acyl-carrier protein] => 3-Oxododecanoyl-[acyl-carrier protein] + Acyl carrier protein + CO2 | cytosol | 2.3.1.86 | fabF or Asbog_RS05275 | -
3-oxoacyl-[acyl-carrier-protein] reductase (n-C12:0) | 3-Oxododecanoyl-[acyl-carrier protein] + H+ + Nicotinamide adenine dinucleotide phosphate - reduced <=> (R)-3-Hydroxydodecanoyl-[acyl-carrier protein] + Nicotinamide adenine dinucleotide phosphate | cytosol | 2.3.1.86 | Asbog_RS02910 or Asbog_RS06370 or Asbog_RS11795 or fabG | -
3-hydroxyacyl-[acyl-carrier-protein] dehydratase (n-C12:0) | (R)-3-Hydroxydodecanoyl-[acyl-carrier protein] => H2O + Trans-Dodec-2-enoyl-[acyl-carrier protein] | cytosol | 4.2.1.59 | WP_081866679.1 | -
Enoyl-[acyl-carrier-protein] reductase (NADH) (n-C12:0) | H+ + Nicotinamide adenine dinucleotide - reduced + Trans-Dodec-2-enoyl-[acyl-carrier protein] => Dodecanoyl-ACP (n-C12:0ACP) + Nicotinamide adenine dinucleotide | cytosol | 2.3.1.- | fabI | -
3-oxoacyl-[acyl-carrier-protein] synthase (n-C14:0) | Dodecanoyl-ACP (n-C12:0ACP) + H+ + Malonyl-[acyl-carrier protein] => 3-Oxotetradecanoyl-[acyl-carrier protein] + Acyl carrier protein + CO2 | cytosol | 2.3.1.86 | fabF or Asbog_RS05275 | -
3-oxoacyl-[acyl-carrier-protein] reductase (n-C14:0) | 3-Oxotetradecanoyl-[acyl-carrier protein] + H+ + Nicotinamide adenine dinucleotide phosphate - reduced <=> (R)-3-Hydroxytetradecanoyl-[acyl-carrier protein] + Nicotinamide adenine dinucleotide phosphate | cytosol | 2.3.1.86 | Asbog_RS02910 or Asbog_RS06370 or Asbog_RS11795 or fabG | -
3-hydroxyacyl-[acyl-carrier-protein] dehydratase (n-C14:0) | (R)-3-Hydroxytetradecanoyl-[acyl-carrier protein] => H2O + Trans-Tetradec-2-enoyl-[acyl-carrier protein] | cytosol | 4.2.1.59 | WP_081866679.1 | -
Enoyl-[acyl-carrier-protein] reductase (NADH) (n-C14:0) | H+ + Nicotinamide adenine dinucleotide - reduced + Trans-Tetradec-2-enoyl-[acyl-carrier protein] => Myristoyl-ACP (n-C14:0ACP) + Nicotinamide adenine dinucleotide | cytosol | 2.3.1.- | fabI | -
3-oxoacyl-[acyl-carrier-protein] synthase (n-C16:0) | H+ + Malonyl-[acyl-carrier protein] + Myristoyl-ACP (n-C14:0ACP) => 3-Oxohexadecanoyl-[acyl-carrier protein] + Acyl carrier protein + CO2 | cytosol | 2.3.1.86 | fabF or Asbog_RS05275 | -
3-oxoacyl-[acyl-carrier-protein] reductase (n-C16:0) | 3-Oxohexadecanoyl-[acyl-carrier protein] + H+ + Nicotinamide adenine dinucleotide phosphate - reduced <=> R-3-hydroxypalmitoyl-[acyl-carrier protein] + Nicotinamide adenine dinucleotide phosphate | cytosol | 2.3.1.86 | Asbog_RS02910 or Asbog_RS06370 or Asbog_RS11795 or fabG | -
3-hydroxyacyl-[acyl-carrier-protein] dehydratase (n-C16:0) | R-3-hydroxypalmitoyl-[acyl-carrier protein] => H2O + Trans-Hexadec-2-enoyl-[acyl-carrier protein] | cytosol | 4.2.1.59 | WP_081866679.1 | -
Enoyl-[acyl-carrier-protein] reductase (NADH) (n-C16:0) | H+ + Nicotinamide adenine dinucleotide - reduced + Trans-Hexadec-2-enoyl-[acyl-carrier protein] => Nicotinamide adenine dinucleotide + Palmitoyl-ACP (n-C16:0ACP) | cytosol | 1.3.1.9 | fabI | -
3-oxoacyl-[acyl-carrier-protein] synthase (n-C18:0) | H+ + Malonyl-[acyl-carrier protein] + Palmitoyl-ACP (n-C16:0ACP) => 3-Oxooctadecanoyl-[acyl-carrier protein] + Acyl carrier protein + CO2 | cytosol | 2.3.1.41 | fabF or Asbog_RS05275 | -
3-oxoacyl-[acyl-carrier-protein] reductase (n-C18:0) | 3-Oxooctadecanoyl-[acyl-carrier protein] + H+ + Nicotinamide adenine dinucleotide phosphate - reduced <=> (R)-3-Hydroxyoctadecanoyl-[acyl-carrier protein] + Nicotinamide adenine dinucleotide phosphate | cytosol | 1.1.1.100 | Asbog_RS02910 or Asbog_RS06370 or Asbog_RS11795 or fabG | -
3-hydroxyacyl-[acyl-carrier-protein] dehydratase (n-C18:0) | (R)-3-Hydroxyoctadecanoyl-[acyl-carrier protein] => H2O + Trans-octadec-2-enoyl-[acyl-carrier protein] | cytosol | 4.2.1.61 | WP_081866679.1 | -
Enoyl-[acyl-carrier-protein] reductase (NADH) (n-C18:0) | H+ + Nicotinamide adenine dinucleotide - reduced + Trans-octadec-2-enoyl-[acyl-carrier protein] => Nicotinamide adenine dinucleotide + Octadecanoyl-ACP (n-C18:0ACP) | cytosol | 1.3.1.9 | fabI | -
Enoyl-[acyl-carrier-protein] reductase (NADPH) (n-C18:0) | H+ + Nicotinamide adenine dinucleotide phosphate - reduced + Trans-octadec-2-enoyl-[acyl-carrier protein] => Nicotinamide adenine dinucleotide phosphate + Octadecanoyl-ACP (n-C18:0ACP) | cytosol | 1.3.1.10 | fabI | -
Acyl-[acyl-carrier-protein] synthetase (n-C14:0) | Acyl carrier protein + ATP + Tetradecanoate (n-C14:0) => AMP + Myristoyl-ACP (n-C14:0ACP) + Diphosphate | cytosol | 6.2.1.20 | - | -
Acyl-[acyl-carrier-protein] synthetase  (n-C14:1) | Acyl carrier protein + ATP + Tetradecenoate (n-C14:1) => AMP + Diphosphate + Cis-tetradec-7-enoyl-[acyl-carrier protein] (n-C14:1) | cytosol | 6.2.1.20 | - | -
3-oxoacyl-[acyl-carrier-protein] synthase (n-C16:1) | H+ + Malonyl-[acyl-carrier protein] + Cis-tetradec-7-enoyl-[acyl-carrier protein] (n-C14:1) => 3-oxo-cis-palm-9-eoyl-[acyl-carrier protein] + Acyl carrier protein + CO2 | cytosol | 2.3.1.41 | fabF or Asbog_RS05275 | -
3-oxoacyl-[acyl-carrier-protein] reductase (n-C16:1) | 3-oxo-cis-palm-9-eoyl-[acyl-carrier protein] + H+ + Nicotinamide adenine dinucleotide phosphate - reduced => (R)-3-hydroxy-cis-palm-9-eoyl-[acyl-carrier protein] + Nicotinamide adenine dinucleotide phosphate | cytosol | 1.1.1.100 | Asbog_RS02910 or Asbog_RS06370 or Asbog_RS11795 or fabG | -
3-hydroxyacyl-[acyl-carrier-protein] dehydratase (n-C16:1) | (R)-3-hydroxy-cis-palm-9-eoyl-[acyl-carrier protein] => H2O + Trans-3-cis-9-palmitoleoyl-[acyl-carrier protein] | cytosol | 4.2.1.61 | WP_081866679.1 | -
Enoyl-[acyl-carrier-protein] reductase (NADH) (n-C16:1) | H+ + Nicotinamide adenine dinucleotide - reduced + Trans-3-cis-9-palmitoleoyl-[acyl-carrier protein] => Cis-hexadec-9-enoyl-[acyl-carrier protein] (n-C16:1) + Nicotinamide adenine dinucleotide | cytosol | 1.3.1.9 | fabI | -
3-oxoacyl-[acyl-carrier-protein] synthase (n-C18:1) | H+ + Cis-hexadec-9-enoyl-[acyl-carrier protein] (n-C16:1) + Malonyl-[acyl-carrier protein] => 3-oxo-cis-vacc-11-enoyl-[acyl-carrier protein] + Acyl carrier protein + CO2 | cytosol | 2.3.1.179 | fabF or Asbog_RS05275 | -
3-oxoacyl-[acyl-carrier-protein] reductase (n-C18:1) | 3-oxo-cis-vacc-11-enoyl-[acyl-carrier protein] + H+ + Nicotinamide adenine dinucleotide phosphate - reduced => (R)-3-hydroxy-cis-vacc-11-enoyl-[acyl-carrier protein] + Nicotinamide adenine dinucleotide phosphate | cytosol | 1.1.1.100 | Asbog_RS02910 or Asbog_RS06370 or Asbog_RS11795 or fabG | -
3-hydroxyacyl-[acyl-carrier-protein] dehydratase (n-C18:1) | (R)-3-hydroxy-cis-vacc-11-enoyl-[acyl-carrier protein] => H2O + Trans-3-cis-11-vacceoyl-[acyl-carrier protein] | cytosol | 4.2.1.61 | WP_081866679.1 | -
Enoyl-[acyl-carrier-protein] reductase (NADH) (n-C18:1) | H+ + Nicotinamide adenine dinucleotide - reduced + Trans-3-cis-11-vacceoyl-[acyl-carrier protein] => Nicotinamide adenine dinucleotide + Cis-octadec-11-enoyl-[acyl-carrier protein] (n-C18:1) | cytosol | 1.3.1.9 | fabI | -
Enoyl-[acyl-carrier-protein] reductase (NADPH) (n-C18:1) | H+ + Nicotinamide adenine dinucleotide phosphate - reduced + Trans-3-cis-11-vacceoyl-[acyl-carrier protein] => Nicotinamide adenine dinucleotide phosphate + Cis-octadec-11-enoyl-[acyl-carrier protein] (n-C18:1) | cytosol | 1.3.1.10 | fabI | -
Acyl-[acyl-carrier-protein] synthetase  (n-C12:0) | Acyl carrier protein + ATP + Dodecanoate (n-C12:0) => AMP + Dodecanoyl-ACP (n-C12:0ACP) + Diphosphate | cytosol | 6.2.1. | - | -
Enoyl-[acyl-carrier-protein] reductase (NADPH) (n-C16:1) | H+ + Nicotinamide adenine dinucleotide phosphate - reduced + Trans-3-cis-9-palmitoleoyl-[acyl-carrier protein] => Cis-hexadec-9-enoyl-[acyl-carrier protein] (n-C16:1) + Nicotinamide adenine dinucleotide phosphate | cytosol | 1.3.1.10 | fabI | -
Enoyl-[acyl-carrier-protein] reductase (NADPH) (n-C16:0) | H+ + Nicotinamide adenine dinucleotide phosphate - reduced + Trans-Hexadec-2-enoyl-[acyl-carrier protein] => Nicotinamide adenine dinucleotide phosphate + Palmitoyl-ACP (n-C16:0ACP) | cytosol | 1.3.1.10 | fabI | -
Enoyl-[acyl-carrier-protein] reductase (NADPH) (n-C14:0) | H+ + Nicotinamide adenine dinucleotide phosphate - reduced + Trans-Tetradec-2-enoyl-[acyl-carrier protein] => Myristoyl-ACP (n-C14:0ACP) + Nicotinamide adenine dinucleotide phosphate | cytosol | 2.3.1.86 | fabI | -
Enoyl-[acyl-carrier-protein] reductase (NADPH) (n-C12:0) | H+ + Nicotinamide adenine dinucleotide phosphate - reduced + Trans-Dodec-2-enoyl-[acyl-carrier protein] => Dodecanoyl-ACP (n-C12:0ACP) + Nicotinamide adenine dinucleotide phosphate | cytosol | 2.3.1.86 | fabI | -
Enoyl-[acyl-carrier-protein] reductase (NADPH) (n-C10:0) | H+ + Nicotinamide adenine dinucleotide phosphate - reduced + Trans-Dec-2-enoyl-[acyl-carrier protein] => Decanoyl-ACP (n-C10:0ACP) + Nicotinamide adenine dinucleotide phosphate | cytosol | 2.3.1.86 | fabI | -
Trans-2-decenoyl-ACP isomerase | Trans-Dec-2-enoyl-[acyl-carrier protein] <=> Cis-dec-3-enoyl-[acyl-carrier protein] (n-C10:1) | cytosol | - | WP_081866679.1 | -
3-oxoacyl-[acyl-carrier-protein] synthase (n-C12:1) | Cis-dec-3-enoyl-[acyl-carrier protein] (n-C10:1) + H+ + Malonyl-[acyl-carrier protein] => 3-oxo-cis-dodec-5-enoyl-[acyl-carrier protein] + Acyl carrier protein + CO2 | cytosol | 2.3.1.41 | fabF or Asbog_RS05275 | -
3-oxoacyl-[acyl-carrier-protein] reductase (n-C12:1) | 3-oxo-cis-dodec-5-enoyl-[acyl-carrier protein] + H+ + Nicotinamide adenine dinucleotide phosphate - reduced => (R)-3-hydroxy-cis-dodec-5-enoyl-[acyl-carrier protein] + Nicotinamide adenine dinucleotide phosphate | cytosol | 1.1.1.100 | Asbog_RS02910 or Asbog_RS06370 or Asbog_RS11795 or fabG | -
3-hydroxyacyl-[acyl-carrier-protein] dehydratase (n-C12:1) | (R)-3-hydroxy-cis-dodec-5-enoyl-[acyl-carrier protein] => H2O + Trans-3-cis-5-dodecenoyl-[acyl-carrier protein] | cytosol | 4.2.1.61 | WP_081866679.1 | -
Enoyl-[acyl-carrier-protein] reductase (NADH) (n-C12:1) | H+ + Nicotinamide adenine dinucleotide - reduced + Trans-3-cis-5-dodecenoyl-[acyl-carrier protein] => Cis-dodec-5-enoyl-[acyl-carrier protein] (n-C12:1) + Nicotinamide adenine dinucleotide | cytosol | 1.3.1.9 | fabI | -
3-oxoacyl-[acyl-carrier-protein] synthase (n-C14:1) | Cis-dodec-5-enoyl-[acyl-carrier protein] (n-C12:1) + H+ + Malonyl-[acyl-carrier protein] => 3-oxo-cis-myristol-7-eoyl-[acyl-carrier protein] + Acyl carrier protein + CO2 | cytosol | 2.3.1.41 | fabF or Asbog_RS05275 | -
3-oxoacyl-[acyl-carrier-protein] reductase (n-C14:1) | 3-oxo-cis-myristol-7-eoyl-[acyl-carrier protein] + H+ + Nicotinamide adenine dinucleotide phosphate - reduced => (R)-3-hydroxy-cis-myristol-7-eoyl-[acyl-carrier protein] + Nicotinamide adenine dinucleotide phosphate | cytosol | 1.1.1.100 | Asbog_RS02910 or Asbog_RS06370 or Asbog_RS11795 or fabG | -
3-hydroxyacyl-[acyl-carrier-protein] dehydratase (n-C14:1) | (R)-3-hydroxy-cis-myristol-7-eoyl-[acyl-carrier protein] => H2O + Trans-3-cis-7-myristoleoyl-[acyl-carrier protein] | cytosol | 4.2.1.61 | WP_081866679.1 | -
Enoyl-[acyl-carrier-protein] reductase (NADH) (n-C14:1) | H+ + Nicotinamide adenine dinucleotide - reduced + Trans-3-cis-7-myristoleoyl-[acyl-carrier protein] => Nicotinamide adenine dinucleotide + Cis-tetradec-7-enoyl-[acyl-carrier protein] (n-C14:1) | cytosol | 1.3.1.9 | fabI | -
Enoyl-[acyl-carrier-protein] reductase (NADPH) (n-C14:1) | H+ + Nicotinamide adenine dinucleotide phosphate - reduced + Trans-3-cis-7-myristoleoyl-[acyl-carrier protein] => Nicotinamide adenine dinucleotide phosphate + Cis-tetradec-7-enoyl-[acyl-carrier protein] (n-C14:1) | cytosol | 1.3.1.10 | fabI | -
Enoyl-[acyl-carrier-protein] reductase (NADPH) (n-C12:1) | H+ + Nicotinamide adenine dinucleotide phosphate - reduced + Trans-3-cis-5-dodecenoyl-[acyl-carrier protein] => Cis-dodec-5-enoyl-[acyl-carrier protein] (n-C12:1) + Nicotinamide adenine dinucleotide phosphate | cytosol | 1.3.1.10 | fabI | -
Enoyl-[acyl-carrier-protein] reductase (NADPH) (n-C8:0) | H+ + Nicotinamide adenine dinucleotide phosphate - reduced + Trans-Oct-2-enoyl-[acyl-carrier protein] => Nicotinamide adenine dinucleotide phosphate + Octanoyl-ACP (n-C8:0ACP) | cytosol | 2.3.1.86 | fabI | -
Enoyl-[acyl-carrier-protein] reductase (NADPH) (n-C6:0) | H+ + Nicotinamide adenine dinucleotide phosphate - reduced + Trans-Hex-2-enoyl-[acyl-carrier protein] => Hexanoyl-ACP (n-C6:0ACP) + Nicotinamide adenine dinucleotide phosphate | cytosol | 2.3.1.86 | fabI | -
Enoyl-[acyl-carrier-protein] reductase (NADPH) (n-C4:0) | But-2-enoyl-[acyl-carrier protein] + H+ + Nicotinamide adenine dinucleotide phosphate - reduced => Butyryl-ACP (n-C4:0ACP) + Nicotinamide adenine dinucleotide phosphate | cytosol | 2.3.1.86 | fabI | -
D-alanine-D-alanine ligase (reversible) | 2 D-Alanine + ATP <=> ADP + D-Alanyl-D-alanine + H+ + Phosphate | cytosol | 6.3.2.4 | WP_083510949.1 | -
UDP-N-acetylmuramoyl-L-alanyl-D-glutamyl-meso-2,6-diaminopimeloyl-D-alanyl-D-alanine synthetase | D-Alanyl-D-alanine + ATP + UDP-N-acetylmuramoyl-L-alanyl-D-gamma-glutamyl-meso-2,6-diaminopimelate => ADP + H+ + Phosphate + UDP-N-acetylmuramoyl-L-alanyl-D-glutamyl-meso-2,6-diaminopimeloyl-D-alanyl-D-alanine | cytosol | 6.3.2.10 | Asbog_RS05055 | -
Phospho-N-acetylmuramoyl-pentapeptide-transferase (meso-2,6-diaminopimelate) | Undecaprenyl phosphate + UDP-N-acetylmuramoyl-L-alanyl-D-glutamyl-meso-2,6-diaminopimeloyl-D-alanyl-D-alanine => Undecaprenyl-diphospho-N-acetylmuramoyl-L-alanyl-D-glutamyl-meso-2,6-diaminopimeloyl-D-alanyl-D-alanine + UMP | cytosol | 2.7.8.13 | mraY | -
UDP-N-acetylglucosamine-N-acetylmuramyl-(pentapeptide)pyrophosphoryl-undecaprenol N-acetylglucosamine transferase | UDP-N-acetyl-D-glucosamine + Undecaprenyl-diphospho-N-acetylmuramoyl-L-alanyl-D-glutamyl-meso-2,6-diaminopimeloyl-D-alanyl-D-alanine => H+ + Undecaprenyl-diphospho-N-acetylmuramoyl-(N-acetylglucosamine)-L-ala-D-glu-meso-2,6-diaminopimeloyl-D-ala-D-ala + UDP | cytosol | 2.4.1.227 | murG | -
Ethanolamine ammonia-lyase | Ethanolamine => Acetaldehyde + Ammonium | cytosol | 4.3.1.7 | Asbog_RS07330 and eutC | -
Fatty-acid-CoA thioesterase (octanoate) | H2O + Octanoyl-CoA (n-C8:0CoA) => Coenzyme A + H+ + Octanoate (n-C8:0) | cytosol | - | - | -
Fatty-acid-CoA ligase (dodecanoate transport via vectoral Co-A coupling) | ATP [cytosol] + Coenzyme A [cytosol] + Dodecanoate (n-C12:0) [periplasm] + H+ [periplasm] => AMP [cytosol] + Dodecanoyl-CoA (n-C12:0CoA) [cytosol] + H+ [cytosol] + Diphosphate [cytosol] | several | - | Asbog_RS10645 | -
Fatty-acid-CoA thioesterase (dodecanoate) | Dodecanoyl-CoA (n-C12:0CoA) + H2O => Coenzyme A + Dodecanoate (n-C12:0) + H+ | cytosol | 3.1.2.2 | - | -
Fatty-acid-CoA ligase (tetradecanoate transport via vectoral Co-A coupling) | ATP [cytosol] + Coenzyme A [cytosol] + H+ [periplasm] + Tetradecanoate (n-C14:0) [periplasm] => AMP [cytosol] + H+ [cytosol] + Diphosphate [cytosol] + Tetradecanoyl-CoA (n-C14:0CoA) [cytosol] | several | - | Asbog_RS10645 | -
Fatty-acid-CoA thioesterase (tetradecanoate) | H2O + Tetradecanoyl-CoA (n-C14:0CoA) => Coenzyme A + H+ + Tetradecanoate (n-C14:0) | cytosol | 3.1.2.2 | - | -
Fatty-acid-CoA ligase (tetradecenoate transport via vectoral Co-A coupling) | ATP [cytosol] + Coenzyme A [cytosol] + H+ [periplasm] + Tetradecenoate (n-C14:1) [periplasm] => AMP [cytosol] + H+ [cytosol] + Diphosphate [cytosol] + Tetradecenoyl-CoA (n-C14:1CoA) [cytosol] | several | - | Asbog_RS10645 | -
Fatty-acid-CoA thioesterase (tetradecenoate) | H2O + Tetradecenoyl-CoA (n-C14:1CoA) => Coenzyme A + H+ + Tetradecenoate (n-C14:1) | cytosol | - | - | -
Fatty-acid-CoA ligase (hexadecanoate transport via vectoral Co-A coupling) | ATP [cytosol] + Coenzyme A [cytosol] + H+ [periplasm] + Hexadecanoate (n-C16:0) [periplasm] => AMP [cytosol] + H+ [cytosol] + Palmitoyl-CoA (n-C16:0CoA) [cytosol] + Diphosphate [cytosol] | several | - | Asbog_RS10645 | -
Fatty-acid-CoA thioesterase (hexadecanoate) | H2O + Palmitoyl-CoA (n-C16:0CoA) => Coenzyme A + H+ + Hexadecanoate (n-C16:0) | cytosol | 3.1.2.22 | - | -
Fatty-acid-CoA ligase (hexadecenoate transport via vectoral Co-A coupling) | ATP [cytosol] + Coenzyme A [cytosol] + H+ [periplasm] + Hexadecenoate (n-C16:1) [periplasm] => AMP [cytosol] + H+ [cytosol] + Hexadecenoyl-CoA (n-C16:1CoA) [cytosol] + Diphosphate [cytosol] | several | - | Asbog_RS10645 | -
Fatty-acid-CoA ligase (octadecanoate transport via vectoral Co-A coupling) | ATP [cytosol] + Coenzyme A [cytosol] + H+ [periplasm] + Octadecanoate (n-C18:0) [periplasm] => AMP [cytosol] + H+ [cytosol] + Diphosphate [cytosol] + Stearoyl-CoA (n-C18:0CoA) [cytosol] | several | - | Asbog_RS10645 | -
Fatty-acid-CoA thioesterase (octadecanoate) | H2O + Stearoyl-CoA (n-C18:0CoA) => Coenzyme A + H+ + Octadecanoate (n-C18:0) | cytosol | 3.1.2.2 | - | -
Fatty-acid-CoA ligase (octadecenoate transport via vectoral Co-A coupling) | ATP [cytosol] + Coenzyme A [cytosol] + H+ [periplasm] + Octadecenoate (n-C18:1) [periplasm] => AMP [cytosol] + H+ [cytosol] + Octadecenoyl-CoA (n-C18:1CoA) [cytosol] + Diphosphate [cytosol] | several | - | Asbog_RS10645 | -
Fatty-acid-CoA ligase (hexanoate transport via vectoral Co-A coupling) | ATP [cytosol] + Coenzyme A [cytosol] + H+ [periplasm] + Hexanoate (n-C6:0) [periplasm] => AMP [cytosol] + H+ [cytosol] + Hexanoyl-CoA (n-C6:0CoA) [cytosol] + Diphosphate [cytosol] | several | - | Asbog_RS10645 | -
Glucosamine-1-phosphate N-acetyltransferase | Acetyl-CoA + D-Glucosamine 1-phosphate => N-Acetyl-D-glucosamine 1-phosphate + Coenzyme A + H+ | cytosol | 2.3.1.157 | glmU | -
UDP-N-acetylglucosamine diphosphorylase | N-Acetyl-D-glucosamine 1-phosphate + H+ + UTP => Diphosphate + UDP-N-acetyl-D-glucosamine | cytosol | 2.7.7.23 | glmU | -
UDP-N-acetylglucosamine 1-carboxyvinyltransferase | Phosphoenolpyruvate + UDP-N-acetyl-D-glucosamine => Phosphate + UDP-N-acetyl-3-O-(1-carboxyvinyl)-D-glucosamine | cytosol | 2.5.1.7 | murA | -
UDP-N-acetylenolpyruvoylglucosamine reductase | H+ + Nicotinamide adenine dinucleotide phosphate - reduced + UDP-N-acetyl-3-O-(1-carboxyvinyl)-D-glucosamine => Nicotinamide adenine dinucleotide phosphate + UDP-N-acetylmuramate | cytosol | 1.3.1.98 | murB | -
UDP-N-acetylmuramoyl-L-alanine synthetase | L-Alanine + ATP + UDP-N-acetylmuramate => ADP + H+ + Phosphate + UDP-N-acetylmuramoyl-L-alanine | cytosol | 6.3.2.8 | murC | -
UDP-N-acetylmuramoyl-L-alanyl-D-glutamate synthetase | ATP + D-Glutamate + UDP-N-acetylmuramoyl-L-alanine => ADP + H+ + Phosphate + UDP-N-acetylmuramoyl-L-alanyl-D-glutamate | cytosol | 6.3.2.9 | murD | -
UDP-N-acetylmuramoyl-L-alanyl-D-glutamyl-meso-2,6-diaminopimelate synthetase | Meso-2,6-Diaminoheptanedioate + ATP + UDP-N-acetylmuramoyl-L-alanyl-D-glutamate => ADP + H+ + Phosphate + UDP-N-acetylmuramoyl-L-alanyl-D-gamma-glutamyl-meso-2,6-diaminopimelate | cytosol | 6.3.2.13 | Asbog_RS05060 | -
Alpha-D-glucose cytidylyltransferase | CTP + D-Glucose 1-phosphate + H+ <=> Diphosphate + CDP-glucose | cytosol | 2.7.7.33 | - | -
CDP glucose 4 6 dehydratase | CDP-glucose => H2O + CDP-4-dehydro-6-deoxy-D-glucose | cytosol | 4.2.1.45 | - | -
CDP 4 dehydro 6 deoxyglucose reductase | H+ + Nicotinamide adenine dinucleotide - reduced + CDP-4-dehydro-6-deoxy-D-glucose => H2O + Nicotinamide adenine dinucleotide + CDP-4-dehydro-3-6-dideoxy-D-glucose | cytosol | - | - | -
CDP abequose synthase | H+ + Nicotinamide adenine dinucleotide - reduced + CDP-4-dehydro-3-6-dideoxy-D-glucose => Nicotinamide adenine dinucleotide + CDP-abequose | cytosol | - | - | -
Abequosyl transferase | CDP-abequose + Undecaprenyl diphosphate galactose-rhamnose-mannose => CDP + H+ + Undecaprenyl diphosphate galactose-rhamnose-mannose-abequose | cytosol | - | - | -
O-antigen Acetyl-Transferase | Acetyl-CoA + Undecaprenyl diphosphate galactose-rhamnose-mannose-abequose => Coenzyme A + Undecaprenyl diphosphate galactose-rhamnose-mannose-abequose-acetyl | cytosol | - | - | -
Glucose-1-phosphate thymidylyltransferase | DTTP + D-Glucose 1-phosphate + H+ => DTDPglucose + Diphosphate | cytosol | 2.7.7.24 | rfbA | -
DTDPglucose 4,6-dehydratase | DTDPglucose => DTDP-4-dehydro-6-deoxy-D-glucose + H2O | cytosol | 4.2.1.46 | rfbB or Asbog_RS11075 | -
DTDP-4-dehydrorhamnose 3,5-epimerase | DTDP-4-dehydro-6-deoxy-D-glucose => DTDP-4-dehydro-6-deoxy-L-mannose | cytosol | 5.1.3.13 | rfbC | -
DTDP-4-dehydrorhamnose reductase | DTDP-4-dehydro-6-deoxy-L-mannose + H+ + Nicotinamide adenine dinucleotide phosphate - reduced => DTDP-L-rhamnose + Nicotinamide adenine dinucleotide phosphate | cytosol | 1.1.1.133 | rfbD | -
Rhamnosyl transferase | DTDP-L-rhamnose + Undecaprenyl diphosphate galactose => DTDP + H+ + Undecaprenyl diphosphate galactose-rhamnose | cytosol | - | - | -
Mannosyl transferase | GDP-D-mannose + Undecaprenyl diphosphate galactose-rhamnose => GDP + H+ + Undecaprenyl diphosphate galactose-rhamnose-mannose | cytosol | - | - | -
UTP-glucose-1-phosphate uridylyltransferase (irreversible) | D-Glucose 1-phosphate + H+ + UTP => Diphosphate + UDPglucose | cytosol | 2.7.7.9 | galU | -
UDPglucose 6-dehydrogenase | H2O + 2 Nicotinamide adenine dinucleotide + UDPglucose => 3 H+ + 2 Nicotinamide adenine dinucleotide - reduced + UDP-D-glucuronate | cytosol | 1.1.1.22 | WP_062165649.1 | -
Glutamine-fructose-6-phosphate transaminase | D-Fructose 6-phosphate + L-Glutamine => D-Glucosamine 6-phosphate + L-Glutamate | cytosol | 2.6.1.16 | glmS | -
Phosphoglucosamine mutase | D-Glucosamine 1-phosphate <=> D-Glucosamine 6-phosphate | cytosol | 5.4.2.10 | pgm or glmM or Asbog_RS01365 | -
Glutamate racemase | D-Glutamate <=> L-Glutamate | cytosol | 5.1.1.3 | WP_083510789.1 | -
Myo-inositol 1-phosphatase | H2O + 1D-myo-Inositol 1-phosphate => Myo-Inositol + Phosphate | cytosol | 3.1.3.25 | Asbog_RS12795 or Asbog_RS01325 or Asbog_RS05575 or WP_062165709.1 | -
Undecaprenyl-diphosphatase | H2O + Undecaprenyl diphosphate => H+ + Phosphate + Undecaprenyl phosphate | cytosol | - | Asbog_RS06625 | -
Undecaprenol-phosphate galactosephosphotransferase | 2 H+ + Undecaprenyl phosphate + UDPgalactose => UMP + Undecaprenyl diphosphate galactose | cytosol | - | - | -
Undecaprenyl phosphate 4-amino-4-deoxy L-arabinose synthase | Undecaprenyl phosphate + Uridine 5''-diphospho-{beta}-4-deoxy-4-amino-L-arabinose => Undecaprenyl phosphate-4-amino-4-deoxy-L-arabinose + UDP | cytosol | - | Asbog_RS02540 | -
GDP-mannose phyrophosphatase | GDP-D-mannose + H2O => GMP + 2 H+ + D-Mannose 1-phosphate | cytosol | 3.6.1.21 | Asbog_RS13220 | -
Mannose-1-phosphate guanylyltransferase (GDP) | GDP + H+ + D-Mannose 1-phosphate => GDP-D-mannose + Phosphate | cytosol | 2.7.7.22 | WP_062165629.1 | -